Organism: Glycomyces sambucus. Proteins placed by automatic annotation (unreviewed entries).

Member: phosphoenolpyruvate carboxykinase (GTP) (EC 4.1.1.32). Genes: pckG (SAMN05216298_3814, A0A1G9JQW2)
  oxaloacetate + GTP = phosphoenolpyruvate + GDP + CO2 [RHEA:10388]
Member: triose-phosphate isomerase (EC 5.3.1.1). Genes: tpiA (SAMN05216298_3311, A0A1G9IL39)
  D-glyceraldehyde 3-phosphate = dihydroxyacetone phosphate [RHEA:18585]

Pathway: gluconeogenesis (carbohydrate biosynthesis) in Glycomyces sambucus.
